Alanine and Aspartate Metabolism in Sedimenticola thiotaurini SIP G1
Subsystem of EMBL GEMs Sedimenticola thiotaurini SIP G1, a genome-scale metabolic model of Sedimenticola thiotaurini SIP G1. It holds 9 reactions and 14 genes.
The model file names no subsystems; reactions are grouped by the subsystem or pathway that their identifiers have in BiGG, VMH, KEGG or MetaCyc, so a group may be only a fragment of its pathway.

reaction | equation | compartment | EC | gene rule | PMID
Alanine racemase | L-Alanine ⇌ D-Alanine | cytosol | 5.1.1.1 | WP_046858472.1 | -
D-Amino acid dehydrogenase | D-Alanine + Flavin adenine dinucleotide oxidized + H2O → Flavin adenine dinucleotide reduced + Ammonium + Pyruvate | cytosol | 1.4.99.1 | WP_046858682.1 | -
L-alanine transaminase | 2-Oxoglutarate + L-Alanine ⇌ L-Glutamate + Pyruvate | cytosol | 2.6.1.2 | WP_046858612.1 or WP_046858915.1 | -
Aspartate transaminase | 2-Oxoglutarate + L-Aspartate ⇌ L-Glutamate + Oxaloacetate | cytosol | 2.6.1.1 | WP_046858153.1 or WP_046858233.1 or WP_046858289.1 or WP_046858612.1 or WP_046860105.1 | -
Aspartate semialdehyde dehydrogenase  irreversible | 4-Phospho-L-aspartate + H+ + Nicotinamide adenine dinucleotide phosphate - reduced → L-Aspartate 4-semialdehyde + Nicotinamide adenine dinucleotide phosphate + Phosphate | cytosol | 1.2.1.11 | WP_046858929.1 | -
L-asparaginase | L-Asparagine + H2O → L-Aspartate + Ammonium | periplasm | 3.5.1.38 | WP_046858886.1 | -
L-asparaginase | L-Asparagine + H2O → L-Aspartate + Ammonium | cytosol | 3.5.1.38 | WP_046858886.1 | -
Asparagine synthase (glutamine-hydrolysing) | L-Aspartate + ATP + L-Glutamine + H2O → AMP + L-Asparagine + L-Glutamate + H+ + Diphosphate | cytosol | 6.3.5.4 | WP_046858040.1 or WP_046858650.1 or WP_046860850.1 | -
L-aspartate oxidase | L-Aspartate + H2O + O2 → Hydrogen peroxide + Ammonium + Oxaloacetate | cytosol | 1.4.3.2 | WP_046858603.1 | -